Organism: Colletotrichum sojae. Proteins placed by automatic annotation (unreviewed entries).

Sub-pathway: UDP-alpha-D-glucuronate from UDP-alpha-D-glucose
Step 1 of 1: UDP-glucose 6-dehydrogenase (EC 1.1.1.22). Genes: CSOJ01_15037 (A0A8H6INY7), CSOJ01_10036 (A0A8H6J1H4)
  UDP-alpha-D-glucose + 2 NAD(+) + H2O = UDP-alpha-D-glucuronate + 2 NADH + 3 H(+) [RHEA:23596]

Pathway: UDP-alpha-D-glucuronate biosynthesis (nucleotide-sugar biosynthesis) in Colletotrichum sojae.
